A KEGG organism pathway
Organism: Xanthomonas axonopodis Xac29-1 (Prokaryotes > Bacteria > other Gammaproteobacteria > Xanthomonas)
Projected from a reference pathway through KEGG orthologs, so not all of it need apply to this organism.
Only part of this genome's gene assignments is listed here.

Reactions:
  L-Selenocysteine => L-Alanine + Hydrogen selenide. L-Selenocysteine + Reduced acceptor <=> Hydrogen selenide + L-Alanine + Acceptor (R03599, EC 4.4.1.16). Catalysed by cysteine desulfurase / selenocysteine lyase: XAC29_14940.
  Selenate => Adenylyl selenate. ATP + Selenate <=> Diphosphate + Adenylyl selenate (R04929, EC 2.7.7.4). Catalysed by bifunctional enzyme CysN/CysC: XAC29_16965; sulfate adenylyltransferase subunit 2: XAC29_16970.
  Se-Methyl-L-selenocysteine => Methaneselenol. Se-Methyl-L-selenocysteine + H2O <=> Pyruvate + Ammonia + Methaneselenol (R09366, EC 4.4.1.1). Catalysed by cystathionine gamma-lyase: XAC29_18340.
  Selenohomocysteine => L-Selenomethionine. Selenohomocysteine + 5-Methyltetrahydropteroyltri-L-glutamate <=> L-Selenomethionine + Tetrahydropteroyltri-L-glutamate (R09365, EC 2.1.1.13, 2.1.1.14). Catalysed by 5-methyltetrahydrofolate--homocysteine methyltransferase: XAC29_07865, XAC29_07870; 5-methyltetrahydropteroyltriglutamate--homocysteine methyltransferase: XAC29_01725.
  L-Selenomethionine => Methaneselenol. L-Selenomethionine + H2O <=> Methaneselenol + Ammonia + 2-Oxobutanoate (R04770, EC 4.4.1.1). Catalysed by cystathionine gamma-lyase: XAC29_18340.
  L-Selenomethionine => Selenomethionyl-tRNA(Met). ATP + L-Selenomethionine + tRNA(Met) <=> AMP + Diphosphate + Selenomethionyl-tRNA(Met) (R04773, EC 6.1.1.10). Catalysed by methionyl-tRNA synthetase: metG (XAC29_06995).
  Selenite => Hydrogen selenide. Hydrogen selenide + 3 NADP+ + 3 H2O <=> Selenite + 3 NADPH + 5 H+ (R03596, EC 1.8.1.9). Catalysed by thioredoxin reductase (NADPH): XAC29_05935, XAC29_10150.
  Methylselenic acid => Methaneselenol. 2 NADPH + 2 H+ + Methylselenic acid <=> 2 NADP+ + 2 H2O + Methaneselenol (R09372, EC 1.8.1.9). Catalysed by thioredoxin reductase (NADPH): XAC29_05935, XAC29_10150.

The pathway described above: Selenocompound metabolism - Xanthomonas axonopodis Xac29-1
KEGG pathway xao00450
Class: Metabolism > Metabolism of other amino acids
